Regulon: Thhalv10004440m.g targets
Species: Eutrema salsugineum
Database: PlantRegMap
Method: promoter scan with the factor's binding motif, no further support

Genes with the motif in their promoter (148):
Thhalv10002178m.g, Thhalv10013957m.g, Thhalv10027864m.g, Thhalv10006019m.g, Thhalv10010970m.g, Thhalv10005236m.g, Thhalv10004343m.g, Thhalv10018239m.g, Thhalv10007539m.g, Thhalv10024174m.g, Thhalv10011621m.g, Thhalv10005057m.g, Thhalv10000691m.g, Thhalv10002749m.g, Thhalv10022574m.g, Thhalv10010678m.g, Thhalv10008154m.g, Thhalv10011993m.g, Thhalv10000352m.g, Thhalv10002478m.g, Thhalv10007780m.g, Thhalv10007710m.g, Thhalv10007790m.g, Thhalv10001836m.g, Thhalv10006393m.g,
Thhalv10013422m.g, Thhalv10011379m.g, Thhalv10025029m.g, Thhalv10023085m.g, Thhalv10027722m.g, Thhalv10010715m.g, Thhalv10006450m.g, Thhalv10025684m.g, Thhalv10014312m.g, Thhalv10018654m.g, Thhalv10012292m.g, Thhalv10021497m.g, Thhalv10027918m.g, Thhalv10000742m.g, Thhalv10019537m.g, Thhalv10013378m.g, Thhalv10001427m.g, Thhalv10024915m.g, Thhalv10025228m.g, Thhalv10023055m.g, Thhalv10001879m.g, Thhalv10006134m.g, Thhalv10017079m.g, Thhalv10029164m.g, Thhalv10027413m.g,
Thhalv10016970m.g, Thhalv10001391m.g, Thhalv10028272m.g, Thhalv10029405m.g, Thhalv10017169m.g, Thhalv10004874m.g, Thhalv10007881m.g, Thhalv10000231m.g, Thhalv10010870m.g, Thhalv10025519m.g, Thhalv10013867m.g, Thhalv10016641m.g, Thhalv10023037m.g, Thhalv10006177m.g, Thhalv10004796m.g, Thhalv10007582m.g, Thhalv10004425m.g, Thhalv10019391m.g, Thhalv10029098m.g, Thhalv10004263m.g, Thhalv10001369m.g, Thhalv10002598m.g, Thhalv10016076m.g, Thhalv10018512m.g, Thhalv10009183m.g,
Thhalv10017325m.g, Thhalv10013966m.g, Thhalv10019834m.g, Thhalv10013244m.g, Thhalv10022704m.g, Thhalv10002315m.g, Thhalv10018062m.g, Thhalv10002217m.g, Thhalv10024602m.g, Thhalv10016069m.g, Thhalv10009413m.g, Thhalv10018825m.g, Thhalv10024578m.g, Thhalv10020836m.g, Thhalv10028761m.g, Thhalv10027725m.g, Thhalv10012274m.g, Thhalv10003607m.g, Thhalv10013472m.g, Thhalv10025014m.g, Thhalv10018066m.g, Thhalv10024615m.g, Thhalv10021946m.g, Thhalv10007055m.g, Thhalv10025967m.g,
Thhalv10013307m.g, Thhalv10028064m.g, Thhalv10005048m.g, Thhalv10014197m.g, Thhalv10009872m.g, Thhalv10001201m.g, Thhalv10027947m.g, Thhalv10017443m.g, Thhalv10025489m.g, Thhalv10015233m.g, Thhalv10000203m.g, Thhalv10010831m.g, Thhalv10005788m.g, Thhalv10005967m.g, Thhalv10017779m.g, Thhalv10028173m.g, Thhalv10017161m.g, Thhalv10021869m.g, Thhalv10015347m.g, Thhalv10009279m.g, Thhalv10019152m.g, Thhalv10011306m.g, Thhalv10008803m.g, Thhalv10028085m.g, Thhalv10007271m.g,
Thhalv10003444m.g, Thhalv10011738m.g, Thhalv10020121m.g, Thhalv10018612m.g, Thhalv10003497m.g, Thhalv10014317m.g, Thhalv10001342m.g, Thhalv10014046m.g, Thhalv10006856m.g, Thhalv10028032m.g, Thhalv10019441m.g, Thhalv10015239m.g, Thhalv10019176m.g, Thhalv10003310m.g, Thhalv10026089m.g, Thhalv10011048m.g, Thhalv10019905m.g, Thhalv10023858m.g, Thhalv10021965m.g, Thhalv10012460m.g, Thhalv10006078m.g, Thhalv10001462m.g, Thhalv10005312m.g
